Bacterial chemotaxis - Dickeya zeae
KEGG pathway dzc02030
Organism: Dickeya zeae (Prokaryotes > Bacteria > Enterobacteria > Dickeya)
Derived from the reference map by orthology, which does not show that the pathway is active here.
Only part of this genome's gene assignments is listed here.
Class: Cellular Processes > Cell motility

## Interactions and regulation (reference wiring, genes placed by orthology)
  Key: -> activation, -| inhibition, => induced expression, =| repressed expression, --- binding, -+- dissociation, ..> indirect effect, -/- lost interaction, ... state change.
  W909_12525 [cheR] -> W909_02940 [mcp] group (W909_02940 [mcp], W909_05900 [mcp], W909_15350 [mcp], W909_16550 [mcp], W909_19480 [mcp], W909_09445 [tsr], W909_17670 [tsr], W909_10830 [tar], W909_17395 [trg]) (methylation, inhibition)
  W909_02940 [mcp] group -> W909_12540 [cheA]
  the complex of fliN + fliM + fliG ..> the complex of W909_12550 [motA] + motB
  D-Ribose -> W909_20095 [rbsB]
  W909_20095 [rbsB] -> W909_17395 [trg]
  W909_17395 [trg] -> W909_12540 [cheA]
  D-Galactose -> W909_05565 [mglB]
  W909_05565 [mglB] -> W909_17395 [trg]
  Dipeptide -> W909_19715 [dppA]
  Serine -> W909_09445 [tsr]/W909_17670 [tsr]
  W909_09445 [tsr]/W909_17670 [tsr] -> W909_12540 [cheA]
  L-Aspartate -> W909_10830 [tar]
  W909_10830 [tar] -> W909_12540 [cheA]

## Genes
  W909_12525: chemotaxis protein CheR [K00575; EC 2.1.1.80]
  fliG (W909_12365): flagellar motor switch protein FliG [K02410]
  fliM (W909_12395): flagellar motor switch protein FliM [K02416]
  fliN (W909_12400): flagellar motor switch protein FliN [K02417]
  W909_12550: flagellar motor protein MotA [K02556]
  motB (W909_12545): flagellar motor protein MotB [K02557]
  W909_02940: Tar [K03406]
  W909_05900: methyl-accepting chemotaxis protein [K03406]
  W909_15350: methyl-accepting chemotaxis protein [K03406]
  W909_16550: methyl-accepting chemotaxis protein [K03406]
  W909_19480: chemotaxis protein [K03406]
  W909_12540: chemotaxis protein CheA [K03407; EC 2.7.13.3]
  W909_09445: chemotaxis protein [K05874]
  W909_17670: chemotaxis protein [K05874]
  W909_10830: chemotaxis protein [K05875]
  W909_17395: methyl-accepting chemotaxis protein [K05876]
  W909_20095: D-ribose transporter subunit RbsB [K10439]
  W909_05565: methyl-galactoside ABC transporter substrate-binding protein [K10540]
  W909_19715: peptide ABC transporter substrate-binding protein [K12368]
